A KEGG organism pathway
Organism: Pseudomonas phenolilytica (Prokaryotes > Bacteria > other Gammaproteobacteria > Pseudomonas)
Genes are placed on KEGG's reference pathway by orthology. The organism may not use every step.

Reaction sequence 1:
1. Acetyl-CoA + Oxaloacetate <=> Citrate. Citrate + CoA <=> Acetyl-CoA + H2O + Oxaloacetate (R00351, EC 2.3.3.1). Catalysed by citrate synthase: gltA (HU825_13505).
2. Citrate <=> Isocitrate. Citrate <=> cis-Aconitate + H2O (R01325, EC 4.2.1.3). Catalysed by aconitate hydratase: acnA (HU825_15075); aconitate hydratase 2 / 2-methylisocitrate dehydratase: acnB (HU825_16290). Then: Isocitrate <=> cis-Aconitate + H2O (R01900, EC 4.2.1.3). Catalysed by aconitate hydratase: acnA; aconitate hydratase 2 / 2-methylisocitrate dehydratase: acnB. Alternatively: Citrate <=> Isocitrate (R01324, EC 4.2.1.3). Catalysed by aconitate hydratase: acnA; aconitate hydratase 2 / 2-methylisocitrate dehydratase: acnB.
3. Isocitrate => 2-Oxoglutarate. Isocitrate + NADP+ <=> Oxalosuccinate + NADPH + H+ (R01899, EC 1.1.1.42). Catalysed by isocitrate dehydrogenase: HU825_12805, icd (HU825_12810). Then: Oxalosuccinate <=> 2-Oxoglutarate + CO2 (R00268, EC 1.1.1.42). Catalysed by isocitrate dehydrogenase: HU825_12805, icd. Alternatively: Isocitrate + NADP+ <=> 2-Oxoglutarate + CO2 + NADPH + H+ (R00267, EC 1.1.1.42). Catalysed by isocitrate dehydrogenase: HU825_12805, icd.
4. 2-Oxoglutarate + Enzyme N6-(lipoyl)lysine => [Dihydrolipoyllysine-residue succinyltransferase] S-succinyldihydrolipoyllysine. 2-Oxoglutarate + Thiamin diphosphate <=> 3-Carboxy-1-hydroxypropyl-ThPP + CO2 (R00621, EC 1.2.4.2). Catalysed by 2-oxoglutarate dehydrogenase E1 component: HU825_13530. Then: 3-Carboxy-1-hydroxypropyl-ThPP + Enzyme N6-(lipoyl)lysine <=> [Dihydrolipoyllysine-residue succinyltransferase] S-succinyldihydrolipoyllysine + Thiamin diphosphate (R03316, EC 1.2.4.2). Catalysed by 2-oxoglutarate dehydrogenase E1 component: HU825_13530. Alternatively: 2-Oxoglutarate + Enzyme N6-(lipoyl)lysine <=> [Dihydrolipoyllysine-residue succinyltransferase] S-succinyldihydrolipoyllysine + CO2 (R01700, EC 1.2.4.2). Catalysed by 2-oxoglutarate dehydrogenase E1 component: HU825_13530.
5. [Dihydrolipoyllysine-residue succinyltransferase] S-succinyldihydrolipoyllysine <=> Succinyl-CoA + Enzyme N6-(dihydrolipoyl)lysine. Succinyl-CoA + Enzyme N6-(dihydrolipoyl)lysine <=> CoA + [Dihydrolipoyllysine-residue succinyltransferase] S-succinyldihydrolipoyllysine (R02570, EC 2.3.1.61). Catalysed by 2-oxoglutarate dehydrogenase E2 component (dihydrolipoamide succinyltransferase): odhB (HU825_13535).
6. Enzyme N6-(dihydrolipoyl)lysine <=> Enzyme N6-(lipoyl)lysine. Enzyme N6-(dihydrolipoyl)lysine + NAD+ <=> Enzyme N6-(lipoyl)lysine + NADH + H+ (R07618, EC 1.8.1.4). Catalysed by dihydrolipoyl dehydrogenase: lpdA (HU825_13540).
7. Succinyl-CoA <=> Succinate. ATP + Succinate + CoA <=> ADP + Orthophosphate + Succinyl-CoA (R00405, EC 6.2.1.5). Catalysed by succinyl-CoA synthetase alpha subunit: sucD (HU825_13550); succinyl-CoA synthetase beta subunit: sucC (HU825_13545). Alternatively: Succinyl-CoA + Acetate <=> Acetyl-CoA + Succinate (R10343, EC 2.8.3.18). Catalysed by succinyl-CoA:acetate CoA-transferase: HU825_02610.
8. Succinate <=> Fumarate. Quinone + Succinate <=> Hydroquinone + Fumarate (R02164, EC 1.3.5.1). Catalysed by succinate dehydrogenase flavoprotein subunit: HU825_13520; succinate dehydrogenase iron-sulfur subunit: HU825_13525, HU825_03720; succinate dehydrogenase cytochrome b subunit: sdhC (HU825_13510); succinate dehydrogenase membrane anchor subunit: sdhD (HU825_13515).
9. Fumarate <=> (S)-Malate. (S)-Malate <=> Fumarate + H2O (R01082, EC 4.2.1.2). Catalysed by fumarate hydratase, class I: HU825_09730; fumarate hydratase, class II: HU825_16790.
10. (S)-Malate => Oxaloacetate. (S)-Malate + Quinone <=> Oxaloacetate + Hydroquinone (R00361, EC 1.1.5.4). Catalysed by malate dehydrogenase (quinone): mqo (HU825_09530).

Reaction sequence 2:
1. Pyruvate + Thiamin diphosphate => 2-(alpha-Hydroxyethyl)thiamine diphosphate. Pyruvate + Thiamin diphosphate <=> 2-(alpha-Hydroxyethyl)thiamine diphosphate + CO2 (R00014, EC 1.2.4.1). Catalysed by pyruvate dehydrogenase E1 component: aceE (HU825_03245).
2. 2-(alpha-Hydroxyethyl)thiamine diphosphate + Enzyme N6-(lipoyl)lysine <=> [Dihydrolipoyllysine-residue acetyltransferase] S-acetyldihydrolipoyllysine + Thiamin diphosphate (R03270, EC 1.2.4.1). Catalysed by pyruvate dehydrogenase E1 component: aceE.
3. [Dihydrolipoyllysine-residue acetyltransferase] S-acetyldihydrolipoyllysine <=> Acetyl-CoA + Enzyme N6-(dihydrolipoyl)lysine. Acetyl-CoA + Enzyme N6-(dihydrolipoyl)lysine <=> CoA + [Dihydrolipoyllysine-residue acetyltransferase] S-acetyldihydrolipoyllysine (R02569, EC 2.3.1.12). Catalysed by pyruvate dehydrogenase E2 component (dihydrolipoyllysine-residue acetyltransferase): aceF (HU825_03250).
  Alternative to steps 1-3: Pyruvate => Acetyl-CoA. Pyruvate + CoA + NAD+ <=> Acetyl-CoA + CO2 + NADH + H+ (R00209, EC 1.2.1.104). Catalysed by pyruvate dehydrogenase E1 component: aceE; dihydrolipoyl dehydrogenase: lpdA; pyruvate dehydrogenase E2 component (dihydrolipoyllysine-residue acetyltransferase): aceF.
4. Enzyme N6-(dihydrolipoyl)lysine <=> Enzyme N6-(lipoyl)lysine. Reaction R07618 (lpdA), as in step 6 of reaction sequence 1.

Further reactions:
  Oxaloacetate => Phosphoenolpyruvate. ATP + Oxaloacetate <=> ADP + Phosphoenolpyruvate + CO2 (R00341, EC 4.1.1.49). Catalysed by phosphoenolpyruvate carboxykinase (ATP): HU825_03740.
  Pyruvate => Oxaloacetate. ATP + Pyruvate + HCO3- <=> ADP + Orthophosphate + Oxaloacetate (R00344, EC 6.4.1.1). Catalysed by pyruvate carboxylase subunit A: HU825_06125; pyruvate carboxylase subunit B: oadA (HU825_06130).

Name of this pathway: Citrate cycle (TCA cycle) - Pseudomonas phenolilytica
KEGG pathway pphn00020
Class: Metabolism > Carbohydrate metabolism

The citrate cycle (TCA cycle, Krebs cycle) is an important aerobic pathway for the final steps of the oxidation of carbohydrates and fatty acids. The cycle starts with acetyl-CoA, the activated form of acetate, derived from glycolysis and pyruvate oxidation for carbohydrates and from beta oxidation of fatty acids. The two-carbon acetyl group in acetyl-CoA is transferred to the four-carbon compound of oxaloacetate to form the six-carbon compound of citrate. In a series of reactions two carbons in citrate are oxidized to CO2 and the reaction pathway supplies NADH for use in the oxidative phosphorylation and other metabolic processes. The pathway also supplies important precursor metabolites including 2-oxoglutarate. At the end of the cycle the remaining four-carbon part is transformed back to oxaloacetate. According to the genome sequence data, many organisms seem to lack genes for the full cycle, but contain genes for specific segments.

Modules complete in this genome:
  Citrate cycle, first carbon oxidation, oxaloacetate => 2-oxoglutarate (M00010)
  Citrate cycle, second carbon oxidation, 2-oxoglutarate => oxaloacetate (M00011)
  Gluconeogenesis, oxaloacetate => fructose-6P (M00003)
  Citrate cycle (TCA cycle, Krebs cycle) (M00009)
  Pyruvate oxidation, pyruvate => acetyl-CoA (M00307)
  Methylcitrate cycle (M00982)
